Burkholderia cepacia ATCC 25416

Carbohydrate-active enzymes of this genome, by CAZy family (locus or protein name [GenBank protein]).
Taxonomy ID: 983594
Lineage: cellular organisms; Bacteria; Pseudomonadati; Pseudomonadota; Betaproteobacteria; Burkholderiales; Burkholderiaceae; Burkholderia; Burkholderia cepacia complex; Burkholderia cepacia
Glycoside Hydrolases (GH) in 62 proteins; GlycosylTransferases (GT) in 74 proteins; Polysaccharide Lyases (PL) in 1 proteins; Carbohydrate Esterases (CE) in 6 proteins; Auxiliary Activitys (AA) in 2 proteins; Carbohydrate-Binding Modules (CBM) in 15 proteins

GH2 (2): DM41_7079 [AIO26599.1]; DM41_5771 [AIO28193.1]
GH3 (3): DM41_5755 [AIO28795.1]; DM41_2389 [AIO24619.1]; DM41_447 [AIO24495.1]
GH8 (1): DM41_2659 [AIO24846.1]
GH13 (2): DM41_7584 (TreY) [AIO26187.1]; DM41_7589 (TreS) [AIO26523.1]
GH15 (1): DM41_365 [AIO25258.1]
GH18 (1): DM41_6941 [AIO26458.1]
GH18+CBM5+CBM5 (1): DM41_3111 [AIO24264.1]
GH18+CBM73+CBM73 (1): DM41_4488 (ChiA) [AIO28858.1]
GH19 (2): DM41_2927 [AIO23119.1]; DM41_2996 [AIO24755.1]
GH20 (1): DM41_866 (ChB) [AIO25247.1]
GH23 (5): DM41_1088 [AIO22852.1]; DM41_4485 [AIO28132.1]; DM41_4883 [AIO29567.1]; DM41_7758 [AIO22413.1]; DM41_2193 [AIO23149.1]
GH23+CBM50+CBM50 (1): DM41_2540 [AIO23392.1]
GH24 (1): DM41_6143 [AIO29296.1]
GH28 (2): DM41_7767 [AIO22446.1]; DM41_7801 [AIO22534.1]
GH31 (1): DM41_5711 [AIO28497.1]
GH32 (1): DM41_5839 [AIO27621.1]
GH37 (1): DM41_3598 [AIO29878.1]
GH39 (1): DM41_5763 [AIO28863.1]
GH42 (2): DM41_4413 [AIO29200.1]; DM41_7789 [AIO22510.1]
GH53 (1): DM41_7787 [AIO22425.1]
GH68 (1): DM41_5840 (LsdA) [AIO27506.1]
GH73 (3): DM41_1070 (FlgJ) [AIO24337.1]; DM41_7256 [AIO26518.1]; DM41_2983 [AIO24912.1]
GH77 (1): DM41_7585 (MalQ) [AIO26702.1]
GH92 (4): DM41_4121 [AIO29616.1]; DM41_7080 [AIO27017.1]; DM41_5595 [AIO29104.1]; DM41_4122 [AIO29107.1]
GH102 (1): DM41_1750 [AIO22701.1]
GH103 (1): DM41_2304 (MltB) [AIO23139.1]
GH104 (3): DM41_62 (R) [AIO22942.1]; DM41_2586 [AIO23359.1]; DM41_5032 (R) [AIO28629.1]
GH114 (1): DM41_7289 [AIO26863.1]
GH176 (1): DM41_3668 [AIO29759.1]
GHnc (6): DM41_1342 [AIO24968.1]; DM41_7705 [AIO22484.1]; DM41_2630 [AIO23374.1]; DM41_7707 [AIO22427.1]; DM41_328 [AIO22593.1]; DM41_3412 [AIO23515.1]
GHnc+GH13 (1): DM41_7590 [AIO26253.1]
GT1 (3): DM41_3268 [AIO25489.1]; DM41_5226 [AIO28688.1]; DM41_3848 [AIO29904.1]
GT2 (14): DM41_5639 (PgaC) [AIO28174.1]; DM41_347 [AIO24962.1]; DM41_5546 [AIO28418.1]; DM41_2132 [AIO25562.1]; DM41_6770 [AIO26817.1]; DM41_348 [AIO23407.1]; DM41_4503 [AIO28977.1]; DM41_800 [AIO23384.1]; DM41_2139 [AIO22809.1]; DM41_2664 (BcsA) [AIO24929.1]; DM41_5548 [AIO29459.1]; DM41_5327 [AIO27630.1]; DM41_3379 (ArnC) [AIO23249.1]; DM41_3846 [AIO30071.1]
GT2+GH26 (1): DM41_3585 [AIO28937.1]
GT2+GT2 (2): DM41_2004 [AIO23048.1]; DM41_2005 [AIO25952.1]
GT4 (15): DM41_3732 [AIO28085.1]; DM41_2138 [AIO25446.1]; DM41_306 [AIO23679.1]; DM41_5765 [AIO29699.1]; DM41_1457 [AIO24656.1]; DM41_5766 [AIO28387.1]; DM41_5331 [AIO27603.1]; DM41_6369 [AIO28979.1]; DM41_2414 [AIO24989.1]; DM41_5760 [AIO28648.1]; DM41_4220 [AIO27697.1]; DM41_5330 [AIO27891.1]; DM41_3404 [AIO24041.1]; DM41_1991 (fragment) [AIO23938.1]; DM41_4081 [AIO28883.1]
GT4+GT2 (2): DM41_1996 [AIO24362.1]; DM41_2126 [AIO24315.1]
GT4+GT4 (1): DM41_5476 [AIO27389.1]
GT9 (5): DM41_350 [AIO24497.1]; DM41_2229 (RfaC) [AIO25129.1]; DM41_2147 (RfaC) [AIO23982.1]; DM41_683 (RfaF) [AIO25943.1]; DM41_351 [AIO25288.1]
GT19 (1): DM41_3530 (LpxB) [AIO23805.1]
GT20 (3): DM41_2412 (OtsA) [AIO24503.1]; DM41_419 (OtsA) [AIO25897.1]; DM41_6049 (OtsA) [AIO30053.1]
GT21 (2): DM41_4864 [AIO28604.1]; DM41_2423 [AIO25168.1]
GT28 (2): DM41_1775 (MurG) [AIO24847.1]; DM41_3859 [AIO27633.1]
GT30 (1): DM41_2149 [AIO26023.1]
GT41 (1): DM41_1445 [AIO23289.1]
GT51 (8): DM41_4896 (PbpC) [AIO27286.1]; DM41_1828 (MtgA) [AIO25151.1]; DM41_5934 [AIO28878.1]; DM41_3469 [AIO23819.1]; DM41_1603 [AIO25057.1]; DM41_4784 [AIO30075.1]; DM41_6272 (PbpC) [AIO29534.1]; DM41_4612 [AIO27445.1]
GT83 (1): DM41_3376 [AIO24035.1]
GT84+GH189+GH94 (1): DM41_6682 [AIO26130.1]
GT107+GT107 (1): DM41_1990 [AIO23653.1]
GT119 (2): DM41_1774 (FtsW) [AIO25958.1]; DM41_1172 (MrdB) [AIO22778.1]
GT121 (1): DM41_349 [AIO24451.1]
GTnc (3): DM41_2128 [AIO25792.1]; DM41_2124 [AIO24562.1]; DM41_5328 [AIO29765.1]
GTnc+GT2 (1): DM41_1998 [AIO23057.1]
PL5 (1): DM41_6910 (fragment) [AIO26526.1]
CE4 (2): DM41_809 [AIO22773.1]; DM41_3489 [AIO25731.1]
CE4+GH153 (1): DM41_5640 (PgaB) [AIO28129.1]
CE9 (1): DM41_870 (NagA) [AIO23170.1]
CE11 (2): DM41_2011 [AIO23043.1]; DM41_1782 (LpxC) [AIO23076.1]
AA10 (1): DM41_6943 [AIO26174.1]
AA10+CBM5 (1): DM41_4487 [AIO28055.1]
CBM5 (1): DM41_4490 [AIO28846.1]
CBM32 (1): DM41_3838 [AIO28951.1]
CBM48+GH13 (3): DM41_7587 (GlgX) [AIO26200.1]; DM41_7588 (GlgB) [AIO26120.1]; DM41_7586 (TreZ) [AIO26934.1]
CBM50 (6): DM41_2573 [AIO24573.1]; DM41_3399 [AIO23854.1]; DM41_6321 [AIO29058.1]; DM41_3340 [AIO24378.1]; DM41_5411 [AIO27115.1]; DM41_6251 [AIO27559.1]